Organism: Mycobacterium marinum M. Proteins placed by automatic annotation (unreviewed entries).

Sub-pathway: L-serine from 3-phospho-D-glycerate
Step 1 of 3: phosphoglycerate dehydrogenase (EC 1.1.1.95); 2-oxoglutarate reductase (EC 1.1.1.399). Genes: serA1 (MMAR_1715, B2HIH0)
  (2R)-3-phosphoglycerate + NAD(+) = 3-phosphooxypyruvate + NADH + H(+) [RHEA:12641]
  (R)-2-hydroxyglutarate + NAD(+) = 2-oxoglutarate + NADH + H(+) [RHEA:49612]
Step 2 of 3: phosphoserine transaminase (EC 2.6.1.52). Genes: serC (MMAR_4648, B2HF89)
  O-phospho-L-serine + 2-oxoglutarate = 3-phosphooxypyruvate + L-glutamate [RHEA:14329]
  4-(phosphooxy)-L-threonine + 2-oxoglutarate = (R)-3-hydroxy-2-oxo-4-phosphooxybutanoate + L-glutamate [RHEA:16573]
Step 3 of 3: phosphoserine phosphatase (EC 3.1.3.3). Genes: serB2 (MMAR_1652, B2HHH0)
  O-phospho-D-serine + H2O = D-serine + phosphate [RHEA:24873]
  O-phospho-L-serine + H2O = L-serine + phosphate [RHEA:21208]

Pathway: L-serine biosynthesis (amino-acid biosynthesis) in Mycobacterium marinum M.
